Protein translocation > nucleus > nucleocytoplasmic transport > nuclear pore complex (NPC) > transmembrane ring > nucleoporin (NDC1)
Fragaria vesca, MapMan bin assignment (PLAZA 5.0)

Identifier: 23.5.1.1.4.2
Parent bin: Protein translocation > nucleus > nucleocytoplasmic transport > nuclear pore complex (NPC) > transmembrane ring

Genes assigned to this bin (1):
- FvH4_3g04970
